Organism: Rhodobacter capsulatus SB 1003, genome GCF_000021865.1 (Alphaproteobacteria); 5 of 8 orthologous groups of one pathway present.

- PdxB, 4-phosphoerythronate dehydrogenase (COG1052; EC 1.1.1.290): RCAP_RS02650 (WP_013066268.1, 328 aa), RCAP_RS05725 (WP_013066883.1, 313 aa)
  4-phospho-D-erythronate + NAD(+) = (R)-3-hydroxy-2-oxo-4-phosphooxybutanoate + NADH + H(+)
- dxs, Deoxyxylulose-5-phosphate synthase (COG1154; EC 2.2.1.7): RCAP_RS03500 (WP_013066440.1, 641 aa), RCAP_RS17130 (WP_013069158.1, 636 aa)
  D-glyceraldehyde 3-phosphate + pyruvate + H(+) = 1-deoxy-D-xylulose 5-phosphate + CO2
- pdxA, 4-hydroxy-L-threonine phosphate dehydrogenase PdxA (COG1995; EC 1.1.1.262): RCAP_RS13325 (WP_013068399.1, 350 aa)
  4-(phosphooxy)-L-threonine + NAD(+) = 3-amino-2-oxopropyl phosphate + CO2 + NADH
- pdxJ, Pyridoxine 5'-phosphate synthase PdxJ (COG0854; EC 2.6.99.2): RCAP_RS16380 (WP_013069011.1, 247 aa)
  3-amino-2-oxopropyl phosphate + 1-deoxy-D-xylulose 5-phosphate = pyridoxine 5'-phosphate + phosphate + 2 H2O + H(+)
- pdxH, Pyridoxine/pyridoxamine 5'-phosphate oxidase (COG0259; EC 1.4.3.5): RCAP_RS11605 (WP_013068058.1, 207 aa)
  (1) pyridoxamine 5'-phosphate + O2 + H2O = pyridoxal 5'-phosphate + H2O2 + NH4(+). (2) pyridoxine 5'-phosphate + O2 = pyridoxal 5'-phosphate + H2O2
Not found in this genome: pdxK (COG2240), SNZ1 (COG0214), SNZ2 (COG0311)

Pathway or system: Pyridoxal phosphate biosynthesis.
